Ubiquinone biosynthesis in Paenacidovorax monticola KACC 19171

Genome GCF_014489595.1 (Betaproteobacteria); 5 of 9 orthologous groups present.

- UbiA, 4-hydroxybenzoate polyprenyltransferase (COG0382; EC 2.5.1.39): H9L24_RS03575 (WP_187737008.1, 267 aa), H9L24_RS12815 (WP_187734987.1, 289 aa)
- UbiH, 2-polyprenyl-6-methoxyphenol hydroxylase (COG0654; EC 1.14.13.240): H9L24_RS05345 (WP_187737281.1, 566 aa), H9L24_RS06005 (WP_187737390.1, 391 aa), H9L24_RS12275 (WP_281398986.1, 310 aa), H9L24_RS13485 (WP_187735104.1, 814 aa), H9L24_RS15195 (WP_187735359.1, 417 aa), H9L24_RS18515 (WP_187735876.1, 529 aa), H9L24_RS20980 (WP_187736246.1, 402 aa)
- AarF, Probable protein kinase of UbiI (COG0661): H9L24_RS12630 (WP_246483409.1, 444 aa), H9L24_RS20155 (WP_187736124.1, 521 aa), H9L24_RS21535 (WP_187736339.1, 567 aa)
- UbiG, 2-polyprenyl-6-hydroxyphenol methylase (COG2227; EC 2.1.1.222): H9L24_RS02735 (WP_187736883.1, 207 aa), H9L24_RS03565 (WP_187737006.1, 265 aa), H9L24_RS06850 (WP_187737522.1, 236 aa), H9L24_RS08990 (WP_187737851.1, 202 aa), H9L24_RS17750 (WP_246483474.1, 258 aa), H9L24_RS18385 (WP_187735854.1, 328 aa)
- COQ7, Demethoxyubiquinone hydroxylase (COG2941; EC 1.14.99.60): H9L24_RS19195 (WP_187735976.1, 206 aa)
Not found in this genome: UbiC (COG3161), UbiD (COG0043), UbiX (COG0163), COQ4 (COG5031)
